Organism: Arabidopsis thaliana
Source: MapMan bin assignment (PLAZA 5.0)

Genes assigned to this bin (1):
- AT2G39000 (Acyl-CoA N-acyltransferases (NAT) superfamily protein)

MapMan bin: Protein modification > acetylation > N-terminal acetylase (NAA70)
Identifier: 18.2.6
Parent bin: Protein modification > acetylation
